miR-1/206 (seed GGAAUGU)
Canis lupus familiaris, TargetScanHuman 8.0

Members: cfa-miR-1 UGGAAUGUAAAGAAGUAUGUA; cfa-miR-206 UGGAAUGUAAGGAAGUGUGUGG

Method: default predictions from seed matches in 3' UTRs; a lower score predicts stronger repression; sites lie in this species' sequence aligned to the human 3' UTR, and genes are matched by the human symbol

Cumulative weighted context++ score -0.4 or lower (111):
- ABHD2 (abhydrolase domain containing 2, acylglycerol lipase)
- ADPGK (ADP dependent glucokinase)
- AJUBA (ajuba LIM protein)
- ANP32B (acidic nuclear phosphoprotein 32 family member B)
- ANXA2 (annexin A2)
- AP1G1 (adaptor related protein complex 1 subunit gamma 1)
- AP1S1 (adaptor related protein complex 1 subunit sigma 1)
- ARCN1 (archain 1)
- AZIN1 (antizyme inhibitor 1)
- BAG4 (BAG cochaperone 4)
- BDNF (brain derived neurotrophic factor)
- BET1 (Bet1 golgi vesicular membrane trafficking protein)
- BSCL2 (BSCL2 lipid droplet biogenesis associated, seipin)
- C10orf118
- C1GALT1 (core 1 synthase, glycoprotein-N-acetylgalactosamine 3-beta-galactosyltransferase 1)
- C2orf69
- C5orf51
- CAAP1 (caspase activity and apoptosis inhibitor 1)
- CCND2 (cyclin D2)
- CDK14 (cyclin dependent kinase 14)
- CITED2 (Cbp/p300 interacting transactivator with Glu/Asp rich carboxy-terminal domain 2)
- CORO1C (coronin 1C)
- CPED1 (cadherin like and PC-esterase domain containing 1)
- CPLX2 (complexin 2)
- DDX5 (DEAD-box helicase 5)
- E2F5 (E2F transcription factor 5)
- EDN1 (endothelin 1)
- EID1 (EP300 interacting inhibitor of differentiation 1)
- EIF1AX (eukaryotic translation initiation factor 1A X-linked)
- ELOF1 (elongation factor 1)
- ETS1 (ETS proto-oncogene 1, transcription factor)
- FGD4 (FYVE, RhoGEF and PH domain containing 4)
- G6PD (glucose-6-phosphate dehydrogenase)
- GCH1 (GTP cyclohydrolase 1)
- GJA1 (gap junction protein alpha 1)
- GLCCI1 (glucocorticoid induced 1)
- GPR137C (G protein-coupled receptor 137C)
- HACD3 (3-hydroxyacyl-CoA dehydratase 3)
- HACE1 (HECT domain and ankyrin repeat containing E3 ubiquitin protein ligase 1)
- HIGD1A (HIG1 hypoxia inducible domain family member 1A)
- HMGN1 (high mobility group nucleosome binding domain 1)
- HNRNPU (heterogeneous nuclear ribonucleoprotein U)
- IGF1 (insulin like growth factor 1)
- KCNIP3 (potassium voltage-gated channel interacting protein 3)
- KIF2A (kinesin family member 2A)
- KLF13 (KLF transcription factor 13)
- LPPR4
- LRCH1 (leucine rich repeats and calponin homology domain containing 1)
- MAB21L1 (mab-21 like 1)
- MAL2 (mal, T cell differentiation protein 2)
- MATR3 (matrin 3)
- MEIS1 (Meis homeobox 1)
- MEOX2 (mesenchyme homeobox 2)
- MIPOL1 (mirror-image polydactyly 1)
- MMD (monocyte to macrophage differentiation associated)
- MMD2
- MON2 (MON2 homolog, regulator of endosome-to-Golgi trafficking)
- MSANTD2 (Myb/SANT DNA binding domain containing 2)
- NAA20 (N-alpha-acetyltransferase 20, NatB catalytic subunit)
- NEDD9 (neural precursor cell expressed, developmentally down-regulated 9)
- NUCLEOLIN (nucleolin multifunctional protein)
- PAX3 (paired box 3)
- PAX7 (paired box 7)
- PDCD10 (programmed cell death 10)
- PGD (phosphogluconate dehydrogenase)
- PGRMC1 (progesterone receptor membrane component 1)
- PHLDA2 (pleckstrin homology like domain family A member 2)
- PI4KA (phosphatidylinositol 4-kinase alpha)
- PIGF (phosphatidylinositol glycan anchor biosynthesis class F)
- PIP4P1 (phosphatidylinositol-4,5-bisphosphate 4-phosphatase 1)
- PPIB (peptidylprolyl isomerase B)
- PTPRG (protein tyrosine phosphatase receptor type G)
- RAB5A (RAB5A, member RAS oncogene family)
- RIT2 (Ras like without CAAX 2)
- RNF138 (ring finger protein 138)
- RRBP1 (ribosome binding protein 1)
- RSPO3 (R-spondin 3)
- SEC63 (SEC63 homolog, protein translocation regulator)
- SERP1 (stress associated endoplasmic reticulum protein 1)
- SH3BGRL3 (SH3 domain binding glutamate rich protein like 3)
- SLC10A7 (solute carrier family 10 member 7)
- SLC2A13 (solute carrier family 2 member 13)
- SLC44A1 (solute carrier family 44 member 1)
- SLC67A2 (solute carrier family 67 member 2)
- SLC6A7 (solute carrier family 6 member 7)
- SLC71A1 (solute carrier family 71 member 1)
- SMARCB1 (SWI/SNF related, matrix associated, actin dependent regulator of chromatin, subfamily b, member 1)
- SMIM14 (small integral membrane protein 14)
- SNAP25 (synaptosome associated protein 25)
- SNX5 (sorting nexin 5)
- SPRED1 (sprouty related EVH1 domain containing 1)
- SRSF9 (serine and arginine rich splicing factor 9)
- TIMP3 (TIMP metallopeptidase inhibitor 3)
- TMEM178A (transmembrane protein 178A)
- TMEM243 (transmembrane protein 243)
- TMEM68 (transmembrane protein 68)
- TMSB4X (thymosin beta 4 X-linked)
- TMSB4Y
- TNKS2 (tankyrase 2)
- TPM3 (tropomyosin 3)
- TPM4 (tropomyosin 4)
- TPPP (tubulin polymerization promoting protein)
- TRIM2 (tripartite motif containing 2)
- TWF1 (twinfilin actin binding protein 1)
- UBE2H (ubiquitin conjugating enzyme E2 H)
- UST (uronyl 2-sulfotransferase)
- VAMP2 (vesicle associated membrane protein 2)
- WDR48 (WD repeat domain 48)
- ZFP36L2 (ZFP36 ring finger protein like 2)
- ZNF281 (zinc finger protein 281)
- ZNF580 (zinc finger protein 580)

Score from -0.4 to -0.2 (299):
AC022532.1 ACAP2 ADAM12 ADGRA3 AKAP8 ALPL ANKRD23 ANKRD29 ANP32E ANXA4 ARF3 ARFIP1 ARID2 ARPC3 ASPH ATG13 ATP6AP2 ATP6V1A ATXN1L AVL9 BACH2 BEND6 BPNT1 BRI3BP C11orf57
C18orf63 C2CD5 C7orf43 C9orf152 CA8 CALM2 CAPRIN1 CAPZA1 CASK CCDC68 CCDC80 CCNC CCSAP CCZ1 CCZ1B CD164 CDC42 CEP44 CERS2 CHSY1 CLCN3 CLOCK CLTC CNN3 COIL
COL19A1 COL25A1 COL4A3 CPA4 CPEB1 CREBL2 CT62 CTBP2 CTNND2 CTTNBP2NL CXCL11 CXCR4 DGKE DGKH DGKZ DHX15 DLG4 DMPK DONSON EAF1 EEIG1 EHMT2 EIF4E3 ELMO1 ELOVL6
EMX2 ENY2 EYA4 FAM168A FAM91A1 FBXO33 FBXW7 FN1 FNBP1L FOSB FRA10AC1 FUBP1 FZD7 GABRG1 GADL1 GBX2 GDI1 GFRA1 GLIS2 GLRA3 GLS GMFB GNAI3 GPD2 GPR158
GRIN2B GRK6 GTF2B H3-3B HDGFL3 HELZ2 HNRNPA3 HNRNPK HOXA3 HOXB4 HSPD1 HSPE1 ISY1-RAB43 ITPRIPL2 JARID2 JUND KALRN KANK4 KAT6B KCNA5 KCTD13 KHSRP KLF4 KLHL5 KMT2E
KRAS KTN1 LASP1 LCOR LETM1 LHFPL2 LIN7C LOC100686099 LOC119868757 LOC489516 LRATD1 LRRC59 LRRC8A MAP4K3 MARCHF9 MCTP1 MECOM MET METTL23 MGAT4A MICOS10 MIER1 MINDY2 MOB1A MOB3C
MRPS18B MXD1 MXD4 MYLK MYO1E NAALADL2 NAB1 NALF1 NAP1L5 NARS1 NBEA NCK2 NECAB1 NECTIN3 NET1 NETO1 NFATC2 NMT2 NOTCH3 NR1H3 NR4A2 NRP2 OSBPL7 OSTF1 OTUD5
OTX2 PALS1 PCDH17 PDGFA PDIK1L PFN2 PHF6 PHKG2 PICALM PIK3IP1 PLA2G4A PLD1 PLEKHA1 PLEKHA2 PLEKHO2 POC1B-GALNT4 POGK PPM1L PPP4R2 PRKRIR PTBP1 PTGR3 PTMA PTPN4 PTPRA
PTPRJ PTPRS PXYLP1 RAB11FIP1 RARB RASA1 RFLNB RICTOR RNF14 RNF141 RNF145 RNF40 ROGDI RSBN1 RSBN1L RUNDC3B RYBP SDCBP SEC61A1 SEC62 SEMA6D SEPHS2 SEPTIN2 SFPQ SFRP1
SH3BGRL SKIC8 SKIDA1 SLC16A3 SLC25A25 SLC25A30 SLC29A3 SLC30A6 SLC30A9 SLC35F1 SLC37A3 SLC39A10 SLC39A9 SLC45A4 SMAD9 SMAP1 SMYD4 SNAI2 SNX25 SOX9 SP2 SPTLC1 SPTLC3 SRSF1 STARD7
STC2 STX12 SYT1 TAGLN2 TBC1D15 TBP TCF7L2 TDP1 TGIF1 TGIF2 THBS1 TKT TMCC1 TMEM135 TMEM257 TPK1 TSPAN4 TTC3 TTPAL UBN1 UBR5 UNC119B USP33 UTP11L UTRN
VAMP4 VCAM1 VEGFA VPS45 WBP1L WBP2 WDR1 WDR6 WNK3 XKR4 XPO6 YIPF5 YPEL2 YRDC YWHAQ ZBTB6 ZC2HC1C ZFP36L1 ZMAT3 ZNF146 ZNF148 ZNF24 ZNF783 ZNF800

Score weaker than -0.2, or not scored (439):
HIPK3 YES1 IRS4 PHC2 ACVR2B ATXN2 PIP4K2B SCD PFKFB2 DLG1 HIC2 RBM26 ARK2C METTL27 KDELR2 PPP4R3B MGAT5 TGFBR3 DAAM1 FANCD2 KCND3 DICER1 RETREG2 CTNND1 NCOA3
KIAA0040 ZNF516 AKAP11 HECW2 PEA15 HAND2 SPEG RNF38 FBXO30 SH3GL1 KAT6A EIF4E TNPO2 MAPKBP1 FNDC3A DGKG GAK PAK3 MIGA2 ASH2L AKAP13 ASXL3 TMEM259 TADA2B ZBTB4
IGFBP4 GIT1 MAML2 ATG3 ZFHX4 SLC7A6 UBN2 ZNF236 HOXC11 RNGTT ROR1 AGO1 SYNCRIP EPHA2 PWWP3B PAX5 FRAS1 SULF1 NAMPT CYP7B1 NHLRC2 ABCA1 STK35 SCO1 NUDT21
PTPN2 SLC35A3 ATP6V0A2 NCOA7 CAMK1D PAX6 RIMS4 FOXP1 GRIN2A IGFBP5 HIPK2 GOLPH3 MAP1A SLC7A2 CCND1 FOXD3 RGP1 FUBP3 SUZ12 WIPF2 SENP5 SLC38A2 PRKACB PDE7A HCN1
SLC23A2 GNPTAB CELSR3 CNOT1 SLC27A4 ARHGAP21 MBTD1 KCTD10 SLC7A11 VASP RAP1B AMOT TRANK1 TRIP11 CALM1 TERF2 PPP2R5A FN3KRP SEMA5A SLC20A1 FOSL2 TTR RNF44 CCDC149 BLTP3B
GPRIN3 WT1 CDR1 PAFAH1B1 MR1 GNPNAT1 RAD54L2 ZNF639 TEX30 SAFB2 SPATS2L GALNT4 TLK2 ANKRD13C BLCAP YWHAB ZFP91 DNAJC5 PHLDA1 TRIM44 SLC44A2 MAP4K2 HMCN1 HP1BP3 MAPK1
CDK8 NSD1 ZZZ3 NUP50 IPO8 GUCY1A2 SLC35B3 GAREM NDST1 TIGD6 TRPS1 CUL4A SOX5 BMAL1 ARPC1A BCL7A MNT TSPAN9 ALX1 DLG2 ZMYND8 NME1-NME2 CREB5 DLGAP2 PGAM1
DPM1 MIMS2 VAPA ASH1L MED1 ZNF280C GPR85 ABL2 GAN PANK3 PHAX SRRM4 ATG14 C1orf95 CPSF7 MTSS1 EML3 TFE3 KAT7 ASB15 DCP2 NGFR CDK9 TEX2 ATF2
RUNX1 ARAP1 ADAMTSL3 NADK HSP90B1 HSPB3 DSEL ASXL2 PRKCE RALGAPB TRAPPC4 RABGAP1L PREX1 EPC1 SRXN1 HMGN3 PDPN MAP3K1 RORA FRS2 PLAG1 ZBTB7A SYT13 NFAT5 DSE
NUCKS1 PIK3C2A BRIX1 EEF2K STRIP1 NHSL3 SEC22C ELF1 CDK6 BTAF1 ZMYND11 EYA3 GLYR1 ATP6V0A1 EFNB2 RAE1 SLC8A2 CNKSR3 SOX6 NME2 ATP1B4 HDAC4 SNX33 PPP1R3B ZC3H7B
DNAH10OS HIVEP2 QKI TTC7B PSEN1 ACTB JAM3 PEAK1 SMG1 RAB43 TBX18 ARIH1 DNAJC6 NPAS3 SACK1A C20orf112 WIPI2 SIM2 NEXMIF FLI1 FBXO22 FADS1 FAXC EPB41L1 GABBR2
UNC50 KPNB1 MRAS STK39 PDZD8 SLC16A12 PHLPP2 HMGCR ARHGAP31 EML4 WASF2 PARVA CERT1 HIVEP3 PMEPA1 PPTC7 XRRA1 PHF24 TMEM72 ZNF827 BSN NEDD4L HEYL WASL TNPO1
PALM2AKAP2 SFMBT2 ARHGEF3 JOSD1 DNAJC30 CRISPLD2 CBL KLHL15 SLC25A36 TMX1 KLHL26 CXorf23 SAMD8 CREM DPH1 AL162407.1 RNF24 PDCD4 AKAP12 CHST3 SMIM2 LARP4 G3BP2 TRIM55 ATP6V1B2
RNF150 RTN3 ABCB7 OSBP VMP1 TAP2 HNRNPA1 NCOA1 RRAGC HYCC1 VGLL4 GNAQ DBNL PTPN1 GCLC PYGO2 RELCH LEF1 RAP1A MARCKS RFX3 TENT5C ANKIB1 TMT1A IL1RAPL1
NSD3 SRGAP2 PNP RBM27 SASH1 AGO3 BMF ZMAT2 CD2AP VPS53 THRB DDX3X LRRC57 KCNN3 UBE4A SLC31A1 CRIM1 CYB5B MPP7 ARHGEF18 GDAP1L1 ANKRD13A TAOK3 FNDC3B KDM5C
SMARCC1 MYO9A DNAJC13 RAP2A ITGB1BP1 SP1 RP5-850E9.3 UBQLN1 AP3D1 OLFML2A TMEM120B CDK4 OSBPL8 C17orf82 MTMR12 FAM168B BICD1 ARF4 ADAR VEZF1 PTGS1 C3orf14 ABI2 ZIC4 UHMK1
GOSR1 NR4A3 KDM2B PTPRD SLC30A1 CAMKK1 ATXN7L1 NFATC3 ZNF217 RCAN2 LONRF3 CBX8 MPZ TOMM70A TRA2B TXNL1 DNAL1 SETBP1 SFXN1 STAG2 SMG7 KIRREL1 SRSF3 FBXL20 DNMT3A
NRP1 BMPR1B MAGI2 NRCAM SNX2 PAPOLG JMY ZDHHC14 MAN1C1 SLC8A1 AGBL5 GDF6 TRIM27 DDX17
